A KEGG organism pathway
Organism: Paenibacillus hexagrammi (Prokaryotes > Bacteria > Bacilli > Paenibacillus)
Projected from a reference pathway through KEGG orthologs, so not all of it need apply to this organism.
Only part of this genome's gene assignments is listed here.

## Reaction sequence 1 (genes listed for only part of it)
(1) D-Glucose 1-phosphate => UDP-glucose. UTP + D-Glucose 1-phosphate <=> Diphosphate + UDP-glucose (R00289, EC 2.7.7.9). Catalysed by UTP--glucose-1-phosphate uridylyltransferase: galU (L0M14_03645), galU (L0M14_05205), galU (L0M14_20575).
(2) UDP-glucose => Amylose. Reaction R00292.
(3) From the substrate of step 1: D-Glucose 1-phosphate => ADP-glucose. ATP + D-Glucose 1-phosphate <=> Diphosphate + ADP-glucose (R00948, EC 2.7.7.27). Catalysed by glucose-1-phosphate adenylyltransferase: glgD (L0M14_14075).
(4) ADP-glucose => Amylose. ADP-glucose + Amylose <=> ADP + Amylose (R02421, EC 2.4.1.21). Catalysed by starch synthase: glgA (L0M14_14070).
(5) Amylose <=> Starch (R02110, EC 2.4.1.18). Catalysed by 1,4-alpha-glucan branching enzyme: glgB (L0M14_14085), L0M14_28265; 1,4-alpha-glucan branching enzyme: L0M14_04085.

## Further reactions
Starch => D-Glucose 1-phosphate. Starch + Orthophosphate <=> Amylose + D-Glucose 1-phosphate (R02111, EC 2.4.1.1). Catalysed by glycogen phosphorylase: glgP (L0M14_21870).
D-Glucose 1-phosphate => CDP-glucose. CTP + D-Glucose 1-phosphate <=> Diphosphate + CDP-glucose (R00956, EC 2.7.7.33). Catalysed by glucose-1-phosphate cytidylyltransferase: rfbF (L0M14_10590).
D-Glucose => D-Glucose 6-phosphate. ATP + D-Glucose <=> ADP + D-Glucose 6-phosphate (R00299, EC 2.7.1.2). Catalysed by glucokinase: L0M14_06955, L0M14_07320, L0M14_26440.
D-Glucose 6-phosphate <=> D-Fructose 6-phosphate (R00771, EC 5.3.1.9). Catalysed by glucose-6-phosphate isomerase: L0M14_03775.
Cellobiose => D-Glucose. Cellobiose + H2O <=> 2 D-Glucose (R00306, EC 3.2.1.21). Catalysed by beta-glucosidase: L0M14_18805; beta-glucosidase: L0M14_22490.
Cellulose => Cellodextrin. Cellulose + H2O <=> Cellulose + Cellodextrin (R11307, EC 3.2.1.4). Catalysed by endoglucanase: L0M14_19310.
Cellodextrin => Cellobiose + D-Glucose. Cellodextrin + (n-2) H2O <=> (n-2) D-Glucose + Cellobiose (R02887, EC 3.2.1.21). Catalysed by beta-glucosidase: L0M14_18805; beta-glucosidase: L0M14_22490.
Cellodextrin <=> Cellobiose (R11308, EC 3.2.1.4). Catalysed by endoglucanase: L0M14_19310.
Starch <=> Dextrin + Maltose (R02112, EC 3.2.1.1, 3.2.1.133). Catalysed by alpha-amylase: L0M14_04700, L0M14_06820; cyclomaltodextrinase / maltogenic alpha-amylase / neopullulanase: L0M14_04795, L0M14_18505.
Maltose => D-Glucose. Maltose + H2O <=> 2 D-Glucose (R00028, EC 3.2.1.20). Catalysed by alpha-glucosidase: L0M14_00500, L0M14_00525.
Dextrin => D-Glucose. Dextrin + H2O <=> D-Glucose + Dextrin (R01791, EC 3.2.1.10). Catalysed by oligo-1,6-glucosidase: L0M14_18985.
Cyclomaltodextrin => Maltodextrin. Cyclomaltodextrin + H2O <=> Maltodextrin (R03122, EC 3.2.1.54). Catalysed by cyclomaltodextrinase / maltogenic alpha-amylase / neopullulanase: L0M14_04795, L0M14_18505.
Maltodextrin => Maltose. Maltodextrin + H2O <=> Maltose (R11262, EC 3.2.1.1, 3.2.1.133). Catalysed by alpha-amylase: L0M14_04700, L0M14_06820; cyclomaltodextrinase / maltogenic alpha-amylase / neopullulanase: L0M14_04795, L0M14_18505.
Sucrose => D-Glucose + D-Fructose. Sucrose + H2O <=> D-Fructose + D-Glucose (R00801, EC 3.2.1.10, 3.2.1.20, 3.2.1.26). Catalysed by oligo-1,6-glucosidase: L0M14_18985; alpha-glucosidase: L0M14_00500, L0M14_00525; beta-fructofuranosidase: L0M14_05590.
D-Fructose => D-Fructose 6-phosphate. ATP + D-Fructose <=> ADP + D-Fructose 6-phosphate (R00760, EC 2.7.1.4). Catalysed by fructokinase: L0M14_01215, L0M14_05580, L0M14_22240.
Sucrose 6-phosphate => D-Fructose + D-Glucose 6-phosphate. Sucrose 6-phosphate + H2O <=> D-Fructose + D-Glucose 6-phosphate (R03921, EC 3.2.1.26). Catalysed by beta-fructofuranosidase: L0M14_05590.
Dextran <=> Isomaltose (R11309, EC 3.2.1.11). Catalysed by dextranase: L0M14_19025.
Isomaltose => D-Glucose. Isomaltose + H2O <=> alpha-D-Glucose + D-Glucose (R01718, EC 3.2.1.10). Catalysed by oligo-1,6-glucosidase: L0M14_18985.
beta-D-Glucoside => D-Glucose. beta-D-Glucoside + H2O <=> D-Glucose + ROH (R03527, EC 3.2.1.21). Catalysed by beta-glucosidase: L0M14_18805; beta-glucosidase: L0M14_22490.

This pathway is Starch and sucrose metabolism - Paenibacillus hexagrammi.
KEGG pathway phex00500
Class: Metabolism > Carbohydrate metabolism

## Modules complete in this genome
Glycogen biosynthesis, glucose-1P => glycogen/starch (M00854)
